Organism: Quercus lobata
Source: MapMan bin assignment (PLAZA 5.0)

Genes assigned to this bin (1):
- QL10p004063

MapMan bin: Vesicle trafficking > Golgi-ER retrograde trafficking > vesicle tethering > COG tethering complex > component COG2
Identifier: 22.2.3.1.2
Parent bin: Vesicle trafficking > Golgi-ER retrograde trafficking > vesicle tethering > COG tethering complex
